MapMan bin: Photosynthesis > photophosphorylation > cytochrome b6/f complex > component PetM/VII
Species: Saccharum spontaneum
Database: MapMan bin assignment (PLAZA 5.0)
Identifier: 1.1.2.7
Parent bin: Photosynthesis > photophosphorylation > cytochrome b6/f complex

Genes assigned to this bin (4):
Sspon.01G0049090-1T, Sspon.01G0049090-2P, Sspon.01G0049100-1B, Sspon.01G0050070-1B
